Zymomonas mobilis subsp. mobilis ATCC 31822
===========================================

Carbohydrate-active enzymes of this genome, by CAZy family (locus or protein name [GenBank protein]).
Taxonomy ID: 1231376
Lineage: cellular organisms; Bacteria; Pseudomonadati; Pseudomonadota; Alphaproteobacteria; Sphingomonadales; Zymomonadaceae; Zymomonas; Zymomonas mobilis; Zymomonas mobilis subsp. mobilis
Glycoside Hydrolases (GH) in 14 proteins; GlycosylTransferases (GT) in 23 proteins; Carbohydrate Esterases (CE) in 2 proteins; Carbohydrate-Binding Modules (CBM) in 1 proteins

GH3 (1): ZM401_ZMO1035 [XKU24980.1]
GH8 (1): ZM401_ZMO0958 [XKU24906.1]
GH18+CE4+GT2 (1): ZM401_ZMO0569 [XKU24530.1]
GH23 (3): ZM401_ZMO0629 [XKU24588.1]; ZM401_ZMO1298 [XKU25235.1]; ZM401_ZMO1049 [XKU24994.1]
GH32 (1): ZM401_ZMO0831 [XKU24785.1]
GH35 (1): ZM401_ZMO0792 [XKU24748.1]
GH68 (2): ZM401_ZMO0312 [XKU24279.1]; ZM401_ZMO0313 (fragment) [XKU24280.1]
GH102 (1): ZM401_ZMO1446 [XKU25375.1]
GH103 (1): ZM401_ZMO0959 [XKU24907.1]
GH108 (1): ZM401_ZMO0821 [XKU24776.1]
GH186 (1): ZM401_ZMO0793 [XKU24749.1]
GT2 (6): ZM401_ZMO0836 [XKU24788.1]; ZM401_ZMO0794 [XKU24750.1]; ZM401_ZMO0761 [XKU24718.1]; ZM401_ZMO0430 [XKU24393.1]; ZM401_ZMO0091 [XKU24062.1]; ZM401_ZMO0955 [XKU24903.1]
GT4 (6): ZM401_ZMO1136 [XKU25077.1]; ZM401_ZMO1766 [XKU25677.1]; ZM401_ZMO1093 [XKU25034.1]; ZM401_ZMO1543 [XKU25471.1]; ZM401_ZMO0257 [XKU24225.1]; ZM401_ZMO0797 [XKU24752.1]
GT21 (1): ZM401_ZMO0857 [XKU24809.1]
GT22 (1): ZM401_ZMO0743 [XKU24700.1]
GT28 (1): ZM401_ZMO0728 [XKU24685.1]
GT51 (3): ZM401_ZMO0426 [XKU24389.1]; ZM401_ZMO0845 [XKU24797.1]; ZM401_ZMO0164 [XKU24133.1]
GT107 (1): ZM401_ZMO0258 [XKU24226.1]
GT119 (2): ZM401_ZMO0300 [XKU24267.1]; ZM401_ZMO0727 [XKU24684.1]
GTnc (1): ZM401_ZMO0548 [XKU24509.1]
CE9 (1): ZM401_ZMO0847 [XKU24799.1]
CBM50+CBM50 (1): ZM401_ZMO0869 [XKU24820.1]